FAD biosynthesis in Actinomadura citrea

Class: Cofactor biosynthesis. Proteins placed by automatic annotation (unreviewed entries).

Sub-pathway: FAD from FMN
Step 1 of 1: FAD synthase (EC 2.7.7.2); riboflavin kinase (EC 2.7.1.26). Genes: BJ999_002529 (A0A7Y9KDP7)
  FMN + ATP + H(+) = FAD + diphosphate [RHEA:17237]
  riboflavin + ATP = FMN + ADP + H(+) [RHEA:14357]
